One subsystem of AGORA2 Streptococcus dysgalactiae subsp equisimilis SK1250, a genome-scale metabolic model of Streptococcus dysgalactiae subsp equisimilis SK1250, version 2.01: 18 reactions and 3 genes.

reaction | equation | compartment | EC | gene rule | PMID
Hydrolysis of L-alanyl-L-aspartate | L-alanyl-L-aspartate + Water ⇌ L-alanine + L-aspartate | cytosol | 3.4.11.23 | (HMPREF9963_RS08135 or WP_003054577.1) or HMPREF9963_RS10175 | -
Hydrolysis of L-alanyl-L-glutamine | L-alanyl-L-glutamine + Water ⇌ L-alanine + L-glutamine | cytosol | 3.4.11.23 | (HMPREF9963_RS08135 or WP_003054577.1) or HMPREF9963_RS10175 | -
Hydrolysis of L-alanyl-L-glutamate | L-alanyl-L-glutamate + Water ⇌ L-alanine + L-glutamate | cytosol | 3.4.11.23 | (WP_003054577.1 or HMPREF9963_RS08135) or HMPREF9963_RS10175 | -
Hydrolysis of L-alanylglycine | L-alanylglycine + Water ⇌ L-alanine + Glycine | cytosol | 3.4.11.23 | (HMPREF9963_RS08135 or WP_003054577.1) or HMPREF9963_RS10175 | -
Hydrolysis of L-alanyl-L-histidine | L-alanyl-L-histidine + Water ⇌ L-alanine + L-histidine | cytosol | 3.4.11.23 | (WP_003054577.1 or HMPREF9963_RS08135) or HMPREF9963_RS10175 | -
Hydrolysis of L-alanyl-L-leucine | L-alanyl-L-leucine + Water ⇌ L-alanine + L-leucine | cytosol | 3.4.11.23 | (WP_003054577.1 or HMPREF9963_RS08135) or HMPREF9963_RS10175 | -
Hydrolysis of L-alanyl-L-threonine | L-alanyl-L-threonine + Water ⇌ L-alanine + L-threonine | cytosol | 3.4.11.23 | (WP_003054577.1 or HMPREF9963_RS08135) or HMPREF9963_RS10175 | -
Hydrolysis of L-methionyl-L-alanine | Water + L-methionyl-L-alanine ⇌ L-alanine + L-methionine | cytosol | 3.4.11.23 | (HMPREF9963_RS08135 or WP_003054577.1) or HMPREF9963_RS10175 | -
Hydrolysis of Glycyl-L-methionine | Glycyl-L-methionine + Water ⇌ Glycine + L-methionine | cytosol | 3.4.11.23 | (HMPREF9963_RS08135 or WP_003054577.1) or HMPREF9963_RS10175 | -
Hydrolysis of Glycyl-L-asparagine | Glycyl-L-asparagine + Water ⇌ L-asparagine + Glycine | cytosol | 3.4.11.23 | (WP_003054577.1 or HMPREF9963_RS08135) or HMPREF9963_RS10175 | -
Hydrolysis of Glycyl-L-aspartate | Glycyl-L-aspartate + Water ⇌ L-aspartate + Glycine | cytosol | 3.4.11.23 | (HMPREF9963_RS08135 or WP_003054577.1) or HMPREF9963_RS10175 | -
Hydrolysis of Glycyl-L-glutamine | Glycyl-L-glutamine + Water ⇌ L-glutamine + Glycine | cytosol | 3.4.11.23 | (HMPREF9963_RS08135 or WP_003054577.1) or HMPREF9963_RS10175 | -
Hydrolysis of Glycyl-L-glutamate | Glycyl-L-glutamate + Water ⇌ L-glutamate + Glycine | cytosol | 3.4.11.23 | (HMPREF9963_RS08135 or WP_003054577.1) or HMPREF9963_RS10175 | -
Hydrolysis of Glycylleucine | Glycylleucine + Water ⇌ Glycine + L-leucine | cytosol | 3.4.11.2 | (HMPREF9963_RS08135 or WP_003054577.1) or HMPREF9963_RS10175 | -
Hydrolysis of Glycylphenylalanine | Glycylphenylalanine + Water ⇌ Glycine + L-phenylalanine | cytosol | 3.4.11.2 | (WP_003054577.1 or HMPREF9963_RS08135) or HMPREF9963_RS10175 | -
Hydrolysis of Prolylglycine | Glycylproline + Water ⇌ Glycine + L-proline | cytosol | 3.4.13.18 | (HMPREF9963_RS08135 or WP_003054577.1) or HMPREF9963_RS10175 | -
Hydrolysis of Glycyl-L-tyrosine | Glycyl-L-tyrosine + Water ⇌ Glycine + L-tyrosine | cytosol | 3.4.11.23 | (WP_003054577.1 or HMPREF9963_RS08135) or HMPREF9963_RS10175 | -
Gly-Cys aminopeptidase | Gly-Cys + Water → L-cysteine + Glycine | cytosol | - | (HMPREF9963_RS08135 or WP_003054577.1) or HMPREF9963_RS10175 | -

Genes: HMPREF9963_RS08135, WP_003054577.1, HMPREF9963_RS10175

Subsystem: Peptide metabolism